Pathway: Cysteine and methionine metabolism - Pyrofollis japonicus
KEGG pathway pare00270
Organism: Pyrofollis japonicus (Prokaryotes > Archaea > Thermoproteota > Pyrofollis)
Projected from a reference pathway through KEGG orthologs, so not all of it need apply to this organism.
Class: Metabolism > Amino acid metabolism

Cysteine and methionine are sulfur-containing amino acids. Cysteine is synthesized from serine through different pathways in different organism groups. In bacteria and plants, cysteine is converted from serine (via acetylserine) by transfer of hydrogen sulfide. In animals, methionine-derived homocysteine is used as sulfur source and its condensation product with serine (cystathionine) is converted to cysteine. Cysteine is metabolized to pyruvate in multiple routes. Methionine is an essential amino acid, which animals cannot synthesize. In bacteria and plants, methionine is synthesized from aspartate. S-Adenosylmethionine (SAM), synthesized from methionine and ATP, is a methyl group donor in many important transfer reactions including DNA methylation for regulation of gene expression. SAM may also be used to regenerate methionine in the methionine salvage pathway.

Methionine biosynthesis, aspartate => homoserine => methionine (module M00017, partly present):
Step 1: L-Aspartate => 4-Phospho-L-aspartate. ATP + L-Aspartate <=> ADP + 4-Phospho-L-aspartate (R00480, EC 2.7.2.4). Catalysed by aspartate kinase: PYJP_17680.
Step 2: 4-Phospho-L-aspartate => L-Aspartate 4-semialdehyde. L-Aspartate 4-semialdehyde + Orthophosphate + NADP+ <=> 4-Phospho-L-aspartate + NADPH + H+ (R02291, EC 1.2.1.11). Catalysed by aspartate-semialdehyde dehydrogenase: asd (PYJP_17670).
Step 3: L-Aspartate 4-semialdehyde <=> L-Homoserine. L-Homoserine + NAD+ <=> L-Aspartate 4-semialdehyde + NADH + H+ (R01773, EC 1.1.1.3). Catalysed by homoserine dehydrogenase: PYJP_17690. Alternatively: L-Homoserine + NADP+ <=> L-Aspartate 4-semialdehyde + NADPH + H+ (R01775, EC 1.1.1.3). Catalysed by homoserine dehydrogenase: PYJP_17690.
Step 4: L-Homoserine <=> O-Succinyl-L-homoserine. Reaction R01777. No gene is listed for this step.
Step 5: O-Succinyl-L-homoserine => L-Cystathionine. O-Succinyl-L-homoserine + L-Cysteine <=> L-Cystathionine + Succinate (R03260, EC 2.5.1.48). Catalysed by cystathionine gamma-synthase: PYJP_17710.
Step 6: From the product of step 3: L-Homoserine => O-Phospho-L-homoserine. ATP + L-Homoserine <=> ADP + O-Phospho-L-homoserine (R01771, EC 2.7.1.39). Catalysed by homoserine kinase: PYJP_17720.
Step 7: O-Phospho-L-homoserine => L-Cystathionine. Reaction R13363. No gene is listed for this step.
Step 8: L-Cystathionine => L-Homocysteine. Reaction R01286. No gene is listed for this step.
Step 9: L-Homocysteine => L-Methionine. 5-Methyltetrahydropteroyltri-L-glutamate + L-Homocysteine <=> Tetrahydropteroyltri-L-glutamate + L-Methionine (R04405, EC 2.1.1.14). Catalysed by 5-methyltetrahydropteroyltriglutamate--homocysteine methyltransferase: PYJP_17110, PYJP_17450.

Methionine degradation (module M00035, partly present):
Step 1: L-Methionine => S-Adenosyl-L-methionine. Orthophosphate + Diphosphate + S-Adenosyl-L-methionine <=> ATP + L-Methionine + H2O (R00177, EC 2.5.1.6). Catalysed by S-adenosylmethionine synthetase: PYJP_16140.
Step 2: S-Adenosyl-L-methionine => S-Adenosyl-L-homocysteine. S-Adenosyl-L-methionine + DNA cytosine <=> S-Adenosyl-L-homocysteine + 5-Methylcytosine in DNA (R04858, EC 2.1.1.37). Catalysed by DNA (cytosine-5)-methyltransferase 1: PYJP_04670.
Step 3: S-Adenosyl-L-homocysteine => L-Homocysteine. S-Adenosyl-L-homocysteine + H2O <=> Adenosine + L-Homocysteine (R00192, EC 3.13.2.1). Catalysed by adenosylhomocysteinase: ahcY (PYJP_04640), PYJP_08180.
Step 4: L-Serine + L-Homocysteine => L-Cystathionine. Reaction R01290. No gene is listed for this step.

Further reactions:
- S-Adenosyl-L-methionine => S-Adenosylmethioninamine. S-Adenosyl-L-methionine + H+ <=> S-Adenosylmethioninamine + CO2 (R00178, EC 4.1.1.50). Catalysed by S-adenosylmethionine decarboxylase: speD_1 (PYJP_10130), speD_2 (PYJP_13530).
- S-Adenosylmethioninamine => 5'-Methylthioadenosine. S-Adenosylmethioninamine + Putrescine <=> 5'-Methylthioadenosine + Spermidine (R01920, EC 2.5.1.16). Catalysed by spermidine synthase: speE_1 (PYJP_15530), speE_2 (PYJP_18800).
- 5'-Methylthioadenosine => S-Methyl-5-thio-D-ribose 1-phosphate. 5'-Methylthioadenosine + Orthophosphate <=> Adenine + S-Methyl-5-thio-D-ribose 1-phosphate (R01402, EC 2.4.2.28). Catalysed by 5'-methylthioadenosine phosphorylase: PYJP_03610, PYJP_15170.
- O-Acetyl-L-serine + Hydrogen sulfide => L-Cysteine. O-Acetyl-L-serine + Hydrogen sulfide <=> L-Cysteine + Acetate (R00897, EC 2.5.1.47). Catalysed by cysteine synthase: cysK (PYJP_15860).
- O-Acetyl-L-homoserine => L-Homocysteine. O-Acetyl-L-homoserine + Thiosulfate + Thioredoxin + H+ <=> L-Homocysteine + Sulfite + Thioredoxin disulfide + Acetate (R02026). Catalysed by cystathionine gamma-synthase: PYJP_17710.
- O-Acetyl-L-homoserine => L-Cystathionine. O-Acetyl-L-homoserine + L-Cysteine <=> L-Cystathionine + Acetate (R03217, EC 2.5.1.48). Catalysed by cystathionine gamma-synthase: PYJP_17710.
- O-Succinyl-L-homoserine => 2-Oxobutanoate. O-Succinyl-L-homoserine + H2O <=> 2-Oxobutanoate + Succinate + Ammonia (R00999, EC 2.5.1.48). Catalysed by cystathionine gamma-synthase: PYJP_17710.
- O-Succinyl-L-homoserine => L-Homocysteine. O-Succinyl-L-homoserine + Hydrogen sulfide <=> L-Homocysteine + Succinate (R01288, EC 2.5.1.48). Catalysed by cystathionine gamma-synthase: PYJP_17710.
- 3-Sulfino-L-alanine => 3-Sulfinylpyruvate. 3-Sulfino-L-alanine + 2-Oxoglutarate <=> 3-Sulfinylpyruvate + L-Glutamate (R02619, EC 2.6.1.1). Catalysed by aspartate aminotransferase: PYJP_16820.
- L-Cysteine <=> Mercaptopyruvate. L-Cysteine + 2-Oxoglutarate <=> Mercaptopyruvate + Glutamate (R00896, EC 2.6.1.1). Catalysed by aspartate aminotransferase: PYJP_16820.
- L-Cysteate <=> 3-Sulfopyruvate. L-Cysteate + 2-Oxoglutarate <=> 3-Sulfopyruvate + L-Glutamate (R02433, EC 2.6.1.1). Catalysed by aspartate aminotransferase: PYJP_16820.
- 3-Phosphonooxypyruvate <=> 3-Phospho-D-glycerate. 3-Phospho-D-glycerate + NAD+ <=> 3-Phosphonooxypyruvate + NADH + H+ (R01513, EC 1.1.1.95). Catalysed by D-3-phosphoglycerate dehydrogenase / 2-oxoglutarate reductase: PYJP_07780.
- O-Phospho-L-serine => L-Cysteine. O-Phospho-L-serine + Hydrogen sulfide <=> L-Cysteine + Orthophosphate (R07274, EC 2.5.1.47). Catalysed by cysteine synthase: cysK.
